One subsystem of EMBL GEMs Ferrimonas futtsuensis DSM 18154, a genome-scale metabolic model of Ferrimonas futtsuensis DSM 18154: 36 reactions and 35 genes.
The model file names no subsystems; reactions are grouped by the subsystem or pathway that their identifiers have in BiGG, VMH, KEGG or MetaCyc, so a group may be only a fragment of its pathway.

- ATP [cytosol] + H2O [cytosol] + KDO(2)-lipid IV(A) [periplasm] => ADP [cytosol] + H+ [cytosol] + Phosphate [cytosol] + KDO(2)-lipid IV(A) [extracellular space]. KDO(2)-lipid IV A transport via ABC system (periplasm to extracellular), encoded by WP_028107774.1 and WP_028107776.1 and WP_028109267.1 and WP_028109268.1 and WP_084643691.1.
- D-Arabinose 5-phosphate + H2O + Phosphoenolpyruvate => 3-Deoxy-D-manno-octulosonate 8-phosphate + Phosphate in the cytosol. 3-deoxy -D-manno-octulosonic -acid 8-phosphate synthase (EC 2.5.1.55), encoded by WP_028110453.1.
- H2O + 3-Deoxy-D-manno-octulosonate 8-phosphate => 3-Deoxy-D-manno-2-octulosonate + Phosphate in the cytosol. 3-deoxy-manno-octulosonate-8-phosphatase (EC 3.1.3.45), encoded by WP_084643723.1.
- CTP + 3-Deoxy-D-manno-2-octulosonate => CMP-3-deoxy-D-manno-octulosonate + Diphosphate in the cytosol. 3-deoxy-manno-octulosonate cytidylyltransferase (EC 2.7.7.38), encoded by WP_028108134.1.
- CMP-3-deoxy-D-manno-octulosonate + 2,3,2'3'-Tetrakis(beta-hydroxymyristoyl)-D-glucosaminyl-1,6-beta-D-glucosamine 1,4'-bisphosphate => CMP + H+ + KDO-lipid IV(A) in the cytosol. 3-deoxy-D-manno-octulosonic acid transferase (EC 2.4.99.12), encoded by WP_028109362.1.
- CMP-3-deoxy-D-manno-octulosonate + KDO-lipid IV(A) => CMP + H+ + KDO(2)-lipid IV(A) in the cytosol. 3-deoxy-D-manno-octulosonic acid transferase (EC 2.4.99.13), encoded by WP_028109362.1.
- Dodecanoyl-ACP (n-C12:0ACP) + KDO(2)-lipid IV(A) => Acyl carrier protein + KDO(2)-lipid IV(A) with laurate in the cytosol. Endotoxin Synthesis (lauroyl transferase) (EC 2.3.1.241), encoded by WP_028109998.1.
- (R)-3-Hydroxytetradecanoyl-[acyl-carrier protein] + UDP-N-acetyl-D-glucosamine <=> Acyl carrier protein + UDP-3-O-(3-hydroxytetradecanoyl)-N-acetylglucosamine in the cytosol. UDP-N-acetylglucosamine acyltransferase (EC 2.3.1.129), encoded by WP_028110814.1 or (WP_028108150.1 and WP_028110814.1).
- H2O + UDP-3-O-(3-hydroxytetradecanoyl)-N-acetylglucosamine => Acetate + UDP-3-O-(3-hydroxytetradecanoyl)-D-glucosamine in the cytosol. UDP-3-O-acetylglucosamine deacetylase (EC 3.5.1.108), encoded by WP_028107735.1.
- (R)-3-Hydroxytetradecanoyl-[acyl-carrier protein] + UDP-3-O-(3-hydroxytetradecanoyl)-D-glucosamine => Acyl carrier protein + H+ + UDP-2,3-bis(3-hydroxytetradecanoyl)glucosamine in the cytosol. UDP-3-O-(3-hydroxymyristoyl)glucosamine acyltransferase (EC 2.3.1.191), encoded by WP_028110816.1.
- 2,3-Bis(3-hydroxytetradecanoyl)-beta-D-glucosaminyl 1-phosphate + UDP-2,3-bis(3-hydroxytetradecanoyl)glucosamine => H+ + Lipid A Disaccharide + UDP in the cytosol. Lipid A disaccaride synthase (EC 2.4.1.182), encoded by WP_028110813.1.
- ATP + Lipid A Disaccharide => ADP + H+ + 2,3,2'3'-Tetrakis(beta-hydroxymyristoyl)-D-glucosaminyl-1,6-beta-D-glucosamine 1,4'-bisphosphate in the cytosol. Tetraacyldisaccharide 4'kinase (EC 2.7.1.130), encoded by WP_028108133.1.
- H2O + UDP-2,3-bis(3-hydroxytetradecanoyl)glucosamine => 2 H+ + 2,3-Bis(3-hydroxytetradecanoyl)-beta-D-glucosaminyl 1-phosphate + UMP in the cytosol. UDP-sugar hydrolase (EC 3.6.1.54), encoded by WP_051216069.1 or WP_051216336.1.
- KDO(2)-lipid IV(A) with laurate + Myristoyl-ACP (n-C14:0ACP) => Acyl carrier protein + KDO(2)-lipid (A) in the cytosol. Endotoxin Synthesis (myristoyl transferase) (EC 2.3.1.243), encoded by WP_028109542.1.
- ADP-L-glycero-D-manno-heptose + KDO(2)-lipid (A) => ADP + H+ + Heptosyl-kdo2-lipidA in the cytosol. Heptosyltransferase I (LPS core synthesis) (EC 2.4), no gene assigned.
- ADP-L-glycero-D-manno-heptose + Heptosyl-kdo2-lipidA => ADP + H+ + Heptosyl-heptosyl-kdo2-lipidA in the cytosol. Heptosyltransferase II (LPS core synthesis) (EC 2), encoded by WP_028109360.1 or WP_035385265.1.
- Heptosyl-heptosyl-kdo2-lipidA + UDPglucose => H+ + UDP + Glucosyl-heptosyl-heptosyl-kdo2-lipidA in the cytosol. Glucosyltransferase (LPS core synthesis) (glucosyl-(1->4Hep1)-heptosyl-(1->3)-heptosyl-(1->5)-kdo2-lipidA), encoded by WP_028109354.1.
- ADP-L-glycero-D-manno-heptose + Glucosyl-heptosyl-heptosyl-kdo2-lipidA => ADP + H+ + Heptosyl-glucosyl-heptosyl-heptosyl-kdo2-lipidA in the cytosol. Heptosyltransferase (LPS core synthesis) (heptosyl-(1->3Hep2)-glucosyl-(1->4Hep1)-heptosyl-(1->3)-heptosyl-(1->5)-kdo2-lipidA), no gene assigned.
- ATP [cytosol] + H2O [cytosol] + Heptosyl-glucosyl-heptosyl-heptosyl-kdo2-lipidA [cytosol] => ADP [cytosol] + H+ [cytosol] + Phosphate [cytosol] + Heptosyl-glucosyl-heptosyl-heptosyl-kdo2-lipidA [periplasm]. Geobacter metallireucens modelified lipid A transport via ABC system (periplasm), encoded by WP_028108201.1.
- Undecaprenyl phosphate-4-amino-4-deoxy-L-arabinose + Heptosyl-glucosyl-heptosyl-heptosyl-kdo2-lipidA => Undecaprenyl phosphate + 4-Amino-4-deoxy-L-arabinose modified core oligosaccharide lipid A (G. metallireducens, variant 1) in the periplasm. 4-amino-4-deoxy-L-arabinotransferase (LPS lipid A modification, periplasmic face of membrane)), encoded by WP_051215990.1.
- ATP [cytosol] + H2O [cytosol] + 4-Amino-4-deoxy-L-arabinose modified core oligosaccharide lipid A (G. metallireducens, variant 1) [periplasm] => ADP [cytosol] + H+ [cytosol] + Phosphate [cytosol] + 4-Amino-4-deoxy-L-arabinose modified core oligosaccharide lipid A (G. metallireducens, variant 1) [extracellular space]. G. metallireducens core lipid A transport via ABC system (periplasm to extracellular), no gene assigned.
- Undecaprenyl phosphate [periplasm] => Undecaprenyl phosphate [cytosol]. Undecaprenyl phosphate transport (cytoplasm to periplasm), no gene assigned.
- ATP [cytosol] + H2O [cytosol] + KDO(2)-lipid (A) [cytosol] => ADP [cytosol] + H+ [cytosol] + Phosphate [cytosol] + KDO(2)-lipid (A) [periplasm]. Lipid A transport via ABC system (periplasm), encoded by WP_028108132.1 or WP_028108201.1.
- ATP [cytosol] + H2O [cytosol] + KDO(2)-lipid (A) [periplasm] => ADP [cytosol] + H+ [cytosol] + Phosphate [cytosol] + KDO(2)-lipid (A) [extracellular space]. Lipid A transport via ABC system (periplasm to extracellular), encoded by WP_028107774.1 and WP_028107776.1 and WP_028109267.1 and WP_028109268.1 and WP_084643691.1.
- Cis-hexadec-9-enoyl-[acyl-carrier protein] (n-C16:1) + KDO(2)-lipid IV(A) => Acyl carrier protein + KDO(2)-lipid IV(A) with palmitoleoyl in the cytosol. Endotoxin Synthesis (palmitoleoyl ACP), encoded by WP_028109998.1.
- KDO(2)-lipid IV(A) with palmitoleoyl + Myristoyl-ACP (n-C14:0ACP) => Acyl carrier protein + Cold adapted KDO(2)-lipid (A) in the cytosol. Endotoxin Synthesis (myristoyl transferase), encoded by WP_028109542.1.
- ATP [cytosol] + H2O [cytosol] + Cold adapted KDO(2)-lipid (A) [cytosol] => ADP [cytosol] + H+ [cytosol] + Phosphate [cytosol] + Cold adapted KDO(2)-lipid (A) [periplasm]. Lipid (cold) A transport via ABC system (periplasm), encoded by WP_028108132.1.
- ATP [cytosol] + H2O [cytosol] + Cold adapted KDO(2)-lipid (A) [periplasm] => ADP [cytosol] + H+ [cytosol] + Phosphate [cytosol] + Cold adapted KDO(2)-lipid (A) [extracellular space]. Cold lipid A transport via ABC system (periplasm to extracellular), encoded by WP_028107774.1 and WP_028107776.1 and WP_028109267.1 and WP_028109268.1 and WP_084643691.1.
- Sedoheptulose 7-phosphate => D-Glycero-D-manno-heptose 7-phosphate in the cytosol. Sedoheptulose 7-phosphate isomerase (EC 5.3.1.28), encoded by WP_028109357.1 or WP_028109665.1 or WP_028110629.1 or WP_084644049.1.
- ATP + D-Glycero-D-manno-heptose 7-phosphate => ADP + D-Glycero-D-manno-heptose 1,7-bisphosphate + H+ in the cytosol. D-glycero-D-manno-heptose 7-phosphate kinase, encoded by WP_028109358.1.
- D-Glycero-D-manno-heptose 1,7-bisphosphate + H2O => D-Glycero-D-manno-heptose 1-phosphate + Phosphate in the cytosol. D-glycero-D-manno-heptose 1,7-bisphosphate phosphatase, encoded by WP_028108838.1 or WP_035385024.1.
- ATP + D-Glycero-D-manno-heptose 1-phosphate + H+ => ADP-D-glycero-D-manno-heptose + Diphosphate in the cytosol. D-glycero-D-manno-hepose 1-phosphate adenyltransferase (EC 2.7.7.70), encoded by WP_028109358.1.
- ADP-D-glycero-D-manno-heptose => ADP-L-glycero-D-manno-heptose in the cytosol. ADP-D-glycero-D-manno-heptose epimerase (EC 5.1.3.20), encoded by WP_028109352.1 or WP_028110509.1.
- NAD+ + UDP-D-glucuronate => CO2 + NADH + UDP-4-keto-pyranose in the cytosol. UDP-glucuronate C-4'' decarboxylase (EC 1.1.1.305), no gene assigned.
- L-Glutamate + UDP-4-keto-pyranose <=> 2-Oxoglutarate + Uridine 5''-diphospho-{beta}-4-deoxy-4-amino-L-arabinose in the cytosol. UDP-4''-ketopentose:UDP-4-amino-4-deoxy-L-arabinose aminotransferase (EC 2.6.1.87), encoded by WP_051216352.1.
- Undecaprenyl phosphate-4-amino-4-deoxy-L-arabinose [cytosol] => Undecaprenyl phosphate-4-amino-4-deoxy-L-arabinose [periplasm]. Transport (cytoplasm to periplasm), no gene assigned.

Subsystem: Lipopolysaccharide Biosynthesis / Recycling